Riboflavin biosynthesis in Kiloniella spongiae

Class: Cofactor biosynthesis. Proteins placed by automatic annotation (unreviewed entries).

Sub-pathway: 2-hydroxy-3-oxobutyl phosphate from D-ribulose 5-phosphate
Step 1 of 1: 3,4-dihydroxy-2-butanone-4-phosphate synthase (EC 4.1.99.12). Genes: ribB (WH96_17820, A0A0H2MAI7), ribB (WH96_12825, A0A0H2MC20)
  D-ribulose 5-phosphate = (2S)-2-hydroxy-3-oxobutyl phosphate + formate + H(+) [RHEA:18457]

Sub-pathway: 5-amino-6-(D-ribitylamino)uracil from GTP
Step 1 of 4: GTP cyclohydrolase II (EC 3.5.4.25). Genes: ribA (WH96_10325, A0A0H2MF64)
  GTP + 4 H2O = 2,5-diamino-6-hydroxy-4-(5-phosphoribosylamino)-pyrimidine + formate + 2 phosphate + 3 H(+) [RHEA:23704]
Step 2 of 4: diaminohydroxyphosphoribosylaminopyrimidine deaminase (EC 3.5.4.26); 5-amino-6-(5-phosphoribosylamino)uracil reductase (EC 1.1.1.193). Genes: WH96_17810 (A0A0H2MB76)
  2,5-diamino-6-hydroxy-4-(5-phosphoribosylamino)-pyrimidine + H2O + H(+) = 5-amino-6-(5-phospho-D-ribosylamino)uracil + NH4(+) [RHEA:21868]
  5-amino-6-(5-phospho-D-ribitylamino)uracil + NADP(+) = 5-amino-6-(5-phospho-D-ribosylamino)uracil + NADPH + H(+) [RHEA:17845]

Sub-pathway: riboflavin from 2-hydroxy-3-oxobutyl phosphate and 5-amino-6-(D-ribitylamino)uracil
Step 1 of 2: 6,7-dimethyl-8-ribityllumazine synthase (EC 2.5.1.78). Genes: ribH (WH96_17825, A0A0H2M9Z0), ribH (WH96_01715, A0A0H2MJ85)
  (2S)-2-hydroxy-3-oxobutyl phosphate + 5-amino-6-(D-ribitylamino)uracil = 6,7-dimethyl-8-(1-D-ribityl)lumazine + phosphate + 2 H2O + H(+) [RHEA:26152]
